A KEGG organism pathway
Organism: Acinetobacter tibetensis (Prokaryotes > Bacteria > other Gammaproteobacteria > Acinetobacter)
The steps and any description are KEGG's general ones. This genome's genes are matched to them by orthology.

Reaction sequence 1:
Step 1: Acetyl-CoA <=> Acetyl phosphate. Acetyl-CoA + Orthophosphate <=> CoA + Acetyl phosphate (R00230, EC 2.3.1.8). Catalysed by phosphate acetyltransferase: pta (M5E07_13675).
Step 2: Acetyl phosphate <=> Acetate. ATP + Acetate <=> ADP + Acetyl phosphate (R00315, EC 2.7.2.1). Catalysed by acetate kinase: M5E07_13670.

Reaction sequence 2 (genes listed for only part of it):
Step 1: Acetyl-CoA => Pyruvate. Reaction R01196 or R10866. No gene is listed for this step.
Step 2: Pyruvate => Phosphoenolpyruvate. ATP + Pyruvate + H2O <=> AMP + Phosphoenolpyruvate + Orthophosphate (R00199, EC 2.7.9.2). Catalysed by pyruvate, water dikinase: ppsA (M5E07_07035).
Step 3: Phosphoenolpyruvate => Oxaloacetate. Orthophosphate + Oxaloacetate <=> H2O + Phosphoenolpyruvate + CO2 (R00345, EC 4.1.1.31). Catalysed by phosphoenolpyruvate carboxylase: ppc (M5E07_00115).
Step 4: Oxaloacetate => (S)-Malate. (S)-Malate + NAD+ <=> Oxaloacetate + NADH + H+ (R00342, EC 1.1.1.37). Catalysed by malate dehydrogenase: M5E07_02070.
Step 5: (S)-Malate <=> Fumarate. (S)-Malate <=> Fumarate + H2O (R01082, EC 4.2.1.2). Catalysed by fumarate hydratase, class I: M5E07_13695; fumarate hydratase, class II: fumC (M5E07_07795).
Step 6: Fumarate <=> Succinate. Quinone + Succinate <=> Hydroquinone + Fumarate (R02164, EC 1.3.5.1). Catalysed by succinate dehydrogenase flavoprotein subunit: M5E07_11820; succinate dehydrogenase iron-sulfur subunit: M5E07_11815; succinate dehydrogenase cytochrome b subunit: sdhC (M5E07_11830); succinate dehydrogenase membrane anchor subunit: sdhD (M5E07_11825).
Step 7: Succinate => Succinyl-CoA. ATP + Succinate + CoA <=> ADP + Orthophosphate + Succinyl-CoA (R00405, EC 6.2.1.5). Catalysed by succinyl-CoA synthetase alpha subunit: sucD (M5E07_11790); succinyl-CoA synthetase beta subunit: sucC (M5E07_11795).
Step 8: Succinyl-CoA => 2-Oxoglutarate. Reaction R01197. No gene is listed for this step.
Step 9: 2-Oxoglutarate => Isocitrate. Isocitrate + NADP+ <=> 2-Oxoglutarate + CO2 + NADPH + H+ (R00267, EC 1.1.1.42). Catalysed by isocitrate dehydrogenase: M5E07_10580.
Step 10: Isocitrate => cis-Aconitate. Isocitrate <=> cis-Aconitate + H2O (R01900, EC 4.2.1.3). Catalysed by aconitate hydratase 2 / 2-methylisocitrate dehydratase: M5E07_07205; aconitate hydratase A / 2-methylisocitrate dehydratase: acnA (M5E07_02585).
Step 11: cis-Aconitate => Citrate. Citrate <=> cis-Aconitate + H2O (R01325, EC 4.2.1.3). Catalysed by aconitate hydratase 2 / 2-methylisocitrate dehydratase: M5E07_07205; aconitate hydratase A / 2-methylisocitrate dehydratase: acnA.
Step 12: Citrate => (3S)-Citryl-CoA. Reaction R01322. No gene is listed for this step.
Step 13: (3S)-Citryl-CoA => Oxaloacetate + Acetyl-CoA. Reaction R00354. No gene is listed for this step.

Further reactions:
Acetyl-CoA => Malonyl-CoA. ATP + Acetyl-CoA + HCO3- <=> ADP + Orthophosphate + Malonyl-CoA (R00742, EC 6.4.1.2). Catalysed by acetyl-CoA carboxylase, biotin carboxylase subunit: accC (M5E07_07735); acetyl-CoA carboxylase carboxyl transferase subunit alpha: M5E07_02920; acetyl-CoA carboxylase carboxyl transferase subunit beta: accD (M5E07_13430); acetyl-CoA carboxylase biotin carboxyl carrier protein: accB (M5E07_07740).
Acetoacetyl-CoA => Acetyl-CoA. 2 Acetyl-CoA <=> CoA + Acetoacetyl-CoA (R00238, EC 2.3.1.9). Catalysed by acetyl-CoA C-acetyltransferase: M5E07_07310, M5E07_11085, M5E07_13130, M5E07_13185.
10-Formyltetrahydrofolate => 5,10-Methenyltetrahydrofolate. 5,10-Methenyltetrahydrofolate + H2O <=> 10-Formyltetrahydrofolate + H+ (R01655, EC 3.5.4.9). Catalysed by methylenetetrahydrofolate dehydrogenase (NADP+) / methenyltetrahydrofolate cyclohydrolase: folD (M5E07_04145).
5,10-Methenyltetrahydrofolate => 5,10-Methylenetetrahydrofolate. 5,10-Methylenetetrahydrofolate + NADP+ <=> 5,10-Methenyltetrahydrofolate + NADPH (R01220, EC 1.5.1.5). Catalysed by methylenetetrahydrofolate dehydrogenase (NADP+) / methenyltetrahydrofolate cyclohydrolase: folD.
5,10-Methylenetetrahydrofolate => 5-Methyltetrahydrofolate. 5-Methyltetrahydrofolate + NAD+ <=> 5,10-Methylenetetrahydrofolate + NADH + H+ (R07168, EC 1.5.1.54). Catalysed by methylenetetrahydrofolate reductase (NADH): metF (M5E07_05095), M5E07_07560.
Acetate => Acetyl-CoA. ATP + Acetate + CoA <=> AMP + Diphosphate + Acetyl-CoA (R00235, EC 6.2.1.1). Catalysed by acetyl-CoA synthetase: acs (M5E07_00675), M5E07_00900, M5E07_07100.

This pathway is Carbon fixation pathways in prokaryotes - Acinetobacter tibetensis.
KEGG pathway atz00720
Class: Metabolism > Energy metabolism

Carbon fixation is an important pathway for autotrophs living in various environments. Plants and cyanobacteria fix CO2 as organic compounds using solar energy mainly by the reductive pentose phosphate cycle (also called Calvin cycle, Calvin-Benson cycle, or Calvin-Benson-Bassham cycle). There are, at least, five additional carbon fixation pathways known to exist in autotrophic bacteria and archaea, which differ in reducing compounds, energy source, and oxygen sensitivity of enzymes. (i) The reductive citric acid cycle (Arnon-Buchanan cycle) is found in microaerophiles and anaerobes, such as green sulfur bacteria. In one complete turn of this cycle, four molecules of CO2 are fixed by the enzymes that are sensitive to oxygen, resulting in the production of one molecule of oxaloacetate, which is itself an intermediate of the cycle. (ii) The reductive acetyl-CoA pathway (Wood-Ljungdahl pathway) is found in strictly anaerobic bacteria and archaea (Proteobacteria, Planctomycetes, Spirochaetes, and Euryarchaeota), some of which are methane-forming. A bifunctional enzyme, carbon monoxide dehydrogenase/acetyl-CoA synthase, catalyzes the reactions from CO2 to CO and from CO2 to a methyl group, and then to generate acetyl-CoA. (iii) The 3-hydroxypropionate bicycle is found in some green non-sulphur bacteria of the family Chloroflexaceae. In one complete turn of this bicycle, three molecules of bicarbonate are converted into one molecule of pyruvate. In addition, this bicycle provides the secondary benefit of useful intermediates for biosynthesis: acetyl-CoA, glyoxylate, and succinyl-CoA. (iv) The hydroxypropionate-hydroxybutyrate cycle is found in aerobic Crenarchaeota, Acidianus, Metallosphaera, and Sulfolobales. Some of the intermediates and the carboxylation reactions are the same as in the 3-hydroxypropionate bicycle. One complete turn of this cycle generates two molecules of acetyl-CoA, one of which is reutilized in the the cycle and the other is removed for cell material biosynthesis. (v) The dicarboxylate-hydroxybutyrate cycle was named after its intermediates: succinate (a kind of dicarboxylate) and hydroxybutyrate. This cycle has been found only in Ignicoccus hospitals, a strictly anaerobic hyperthermophilic archaea. Recent genome study suggests that this cycle may exist in Desulfurococcales (to which Ignicoccus belongs) and Thermoproteales (a taxon close to the origin of archaea). The first half of the cycle, from acetyl-CoA to succinate-CoA, corresponds to the reductive citric acid cycle and the latter half of the cycle, from succinate-CoA to two molecules of acetyl-CoA, corresponds to the hydroxypropionate-hydroxybutyrate cycle.

Modules complete in this genome:
Phosphate acetyltransferase-acetate kinase pathway, acetyl-CoA => acetate (M00579)
